Non-phosphorylated Entner-Doudoroff pathway in Thiomicrospira cyclica ALM1

Genome GCF_000214825.1 (Gammaproteobacteria); 2 of 11 orthologous groups present.

- GntF, Gluconate kinase (COG1070; EC 2.7.1.12): THICY_RS03755 (WP_013835280.1, 432 aa)
- GarK, Glycerate 2-kinase (COG1929; EC 2.7.1.165): THICY_RS07985 (WP_013836105.1, 377 aa)
Not found in this genome: Gdh (COG1063), Gld (COG2303), Gnl (COG3386), GntK (COG3265), Gad (COG4948), CutA (COG1529), CutB (COG1319), CutC (COG2080), GckA (COG2379)
